EMBL GEMs Nautella italica CECT 7645: Reactions with no subsystem
Organism: Nautella italica CECT 7645
21 reactions and 13 genes.

reaction | equation | compartment | EC | gene rule | PMID
ALCD3: Alcohol dehydrogenase (propanol) | NAD+ + 1-Propanol <-> H+ + NADH + Propanal | cytosol | 1.1.1.202 | KUV39_RS06815 | -
ASR2: Arsenate reductase (thioredoxin) | Arsenate + Reduced thioredoxin -> Arsenite + H2O + Oxidized thioredoxin | cytosol | 1.20.4.4 | WP_050687643.1 | -
ECOAH5_2: 3 hydroxyacyl CoA dehydratase  3 hydroxydodecanoyl CoA | (S)-3-Hydroxydodecanoyl-CoA <-> H2O + Trans Dodec 2 enoyl CoA | cytosol | - | WP_050685888.1 | -
FLDO: NAD(P)H-flavin oxidoreductase | Reduced FMN + NADP+ -> FMN + H+ + NADPH | cytosol | 1.5.1.39 | KUV39_RS10315 | -
GRXR: Glutaredoxin reductase | Glutaredoxin (oxidized) + 2 Reduced glutathione -> Glutaredoxin (reduced) + Oxidized glutathione | cytosol | 1.8.4.2 | grxC | -
SCYSSL_1: SCYSSL | 2 Reduced glutathione + S-Sulfo-L-cysteine <-> L-Cysteine + Oxidized glutathione + H+ + Sulfite | cytosol | - | - | -
Growth: Biomass reaction | 0.000215957 10-Formyltetrahydrofolate + 0.497466 L-Alanine + 0.000215957 S-Adenosyl-L-methionine + 0.286451 L-Arginine + 0.233442 L-Asparagine + 0.233442 L-Aspartate + 52.4155 ATP + 0.00504062 Calcium + 0.00504062 Chloride + 0.000557809 CoA + 9.68419e-05 Co2+ + 0.129292 CTP + 0.000686609 Cu2+ + 0.0886878 L-Cysteine + 0.0253397 DATP + 0.0261638 DCTP + 0.0261638 DGTP + 0.0253397 DTTP + 0.000215957 FAD + 0.00650293 Fe2+ + 0.00756142 Fe3+ + 0.254849 L-Glutamine + 0.254849 L-Glutamate + 0.59329 Glycine + 0.208303 GTP + 47.0666 H2O + 0.0917461 L-Histidine + 0.281354 L-Isoleucine + 0.189029 Potassium + 0.436303 L-Leucine + 0.332324 L-Lysine + 0.148832 L-Methionine + 0.00840103 Magnesium + 0.000215957 5,10-Methylenetetrahydrofolate + 0.000669178 Mn2+ + 9.68419e-05 Menaquinol 8 + 0.00177318 NAD+ + 0.000432883 NADP+ + 0.179414 L-Phenylalanine + 0.214074 L-Proline + 0.000215957 Pyridoxal 5'-phosphate + 0.000215957 Riboflavin + 0.208977 L-Serine + 0.004201 Sulfate + 0.000215957 5,6,7,8-Tetrahydrofolate + 0.000215957 Thiamine diphosphate + 0.245675 L-Threonine + 0.0550478 L-Tryptophan + 0.133541 L-Tyrosine + 0.0968419 Undecaprenyl-diphospho-N-acetylmuramoyl-(N-acetylglucosamine)-L-ala-D-glu-meso-2,6-diaminopimeloyl-D-ala-D-ala + 0.139553 UTP + 0.409798 L-Valine + 0.000330231 Zinc -> 52.2462 ADP + 52.2462 H+ + 52.242 Phosphate + 0.749462 Diphosphate | cytosol | - | - | -
GTHPe_1: Glutathione peroxidase | Oxidized glutathione + 2 H2O <-> 2 Reduced glutathione + Hydrogen peroxide | extracellular space | - | WP_050686811.1 | -
H2CO3D2: Carboxylic acid dissociation | H+ + Bicarbonate <-> Carbonic acid | cytosol | - | - | -
HACD1_2: 3 hydroxyacyl CoA dehydrogenase  acetoacetyl CoA | Acetoacetyl-CoA + H+ + NADH <-> NAD+ + S 3 Hydroxybutyryl CoA | cytosol | - | KUV39_RS11620 | -
ECOAH1_2: 3 hydroxyacyl CoA dehydratase  3 hydroxybutanoyl CoA | S 3 Hydroxybutyryl CoA <-> Crotonoyl-CoA + H2O | cytosol | - | WP_050685888.1 | -
HHDDI_1: 2-hydroxyhepta-2,4-diene-1,7-dioate isomerase | 2-Hydroxyhepta-2-4-dienedioate <-> 2-Oxohept-3-ene-1,7-dioate | cytosol | - | - | -
KARA1i: Acetohydroxy acid isomeroreductase | (S)-2-Acetolactate + H+ + NADPH -> (R)-2,3-Dihydroxy-3-methylbutanoate + NADP+ | cytosol | 1.1.1.86 | ilvC | -
KAT2: 3-ketoacyl-CoA thiolase | 3-Oxohexanoyl-CoA + CoA -> Acetyl-CoA + Butanoyl-CoA | cytosol | 2.3.1.9 | WP_008560436.1 | -
HMGCOASi: Hydroxymethylglutaryl CoA synthase (ir) | Acetoacetyl-CoA + Acetyl-CoA + H2O -> CoA + H+ + Hydroxymethylglutaryl CoA | cytosol | 2.3.3.10 | - | -
PGK_1: Phosphoglycerate kinase | 3-Phospho-D-glyceroyl phosphate + ADP <-> 3-Phospho-D-glycerate + ATP | cytosol | - | WP_008560767.1 | -
PGM_1: Phosphoglycerate mutase | 3-Phospho-D-glycerate <-> D-Glycerate 2-phosphate | cytosol | 5.4.2.12 | WP_008558756.1 | -
XYLI2i: Xylose isomerase | D-Fructose -> D-Glucose | cytosol | 5.3.1.5 | WP_008560431.1 | -
CYSTGL_1: Cystathionine g lyase | H2O + L Cystathionine -> 2-Oxobutanoate + L-Cysteine + Ammonium | cytosol | - | WP_037302372.1 | -
CYSTL_1: Cystathionine b lyase | H2O + L Cystathionine -> L-Homocysteine + Ammonium + Pyruvate | cytosol | - | WP_037302372.1 | -
CYSTS_2: Cystathionine b synthase | L-Homocysteine + L-Serine -> H2O + L Cystathionine | cytosol | - | - | -